Organism: Methanococcus maripaludis S2, genome GCF_000011585.1 (Euryarchaeota); 1 of 6 orthologous groups of one pathway present.

- RnfB, Na+-translocating ferredoxin:NAD+ oxidoreductase RNF, RnfB subunit (COG2878; EC 7.2.1.2): MMP_RS08345 (WP_011171568.1, 481 aa), MMP_RS08720 (WP_048064126.1, 395 aa)
Not found in this genome: RnfA (COG4657), RnfC (COG4656), RnfD (COG4658), RnfE (COG4660), RnfG (COG4659)

Pathway or system: Na+-translocating Fd:NADH oxidoreductase.
